DNA replication in Mycolicibacterium vulneris

Class: Genetic information processing. Proteins placed by automatic annotation (unreviewed entries).

Member: ribonucleoside-diphosphate reductase (EC 1.17.4.1). Genes: B8W69_12395 (A0A1X2L1X8), B8W69_12420 (A0A1X2L225)
  a 2'-deoxyribonucleoside 5'-diphosphate + [thioredoxin]-disulfide + H2O = a ribonucleoside 5'-diphosphate + [thioredoxin]-dithiol [RHEA:23252]
